D-alanine biosynthesis in Psychrobacillus soli

Class: Amino-acid biosynthesis. Proteins placed by automatic annotation (unreviewed entries).

Sub-pathway: D-alanine from L-alanine
Step 1 of 1: alanine racemase (EC 5.1.1.1). Genes: alr (FG383_18620, A0A544SNP3)
  L-alanine = D-alanine [RHEA:20249]
